# RNA processing > organelle machinery > RNA modification > C-to-U RNA editing > PPR-type RNA editing factor activities > RNA editing factor (CWM1)

Organism: Musa acuminata
Source: MapMan bin assignment (PLAZA 5.0)

Genes assigned to this bin (1):
- Ma07_g13020

Identifier: 16.11.3.3.4.61
Parent bin: RNA processing > organelle machinery > RNA modification > C-to-U RNA editing > PPR-type RNA editing factor activities
